# pentose phosphate pathway - non-oxidative phase

Organism: Chinchilla lanigera
Source: Rat Genome Database Pathway Ontology annotations
Evidence codes: ISO sequence orthology

The non-oxidative (circular) phase of the pentose phosphate pathway involves conversion of ribulose-5-phosphate to ribose-5-phosphate, important in the synthesis of nucleotides and nucleic acids, or of 3 or 6 carbon sugars.

Genes annotated directly (4):
- Rpe (ribulose-5-phosphate-3-epimerase): ISO PMID:12721358
- Rpia (ribose 5-phosphate isomerase A): ISO PMID:12721358
- Taldo1 (transaldolase 1): ISO PMID:12721358
- Tkt (transketolase): ISO PMID:12721358; ISO PMID:9924800

Identifier: PW:0000574
Parent terms: part of pentose phosphate pathway
